Response to submergence

Organism: Vigna unguiculata
Source: Plant Reactome R-VUN-9030860; GO: response to water (GO:0009415)

Inferred computationally, by protein orthology, from the curated rice pathway; names of forms and residue numbers follow that pathway's proteins.

Part of: Responses to stimuli: abiotic stimuli and stresses
Contains the pathways:
- Underwater shoot and internode elongation

Participating genes (sub-pathways included) (1): Vigun01g122900.v1.2